Organism: Mus musculus (translated from human by orthology)
Evidence: text mining, prediction, high-throughput screens or automatic expansion of pathway diagrams; not curated as such by hand

Text-mined or predicted regulation:
Transcription factors without a cited paper, each regulates transcription of [this gene product]: Ctcf, Esr1, Hnf4a, Mitf, Stat1, Tfap2c, Tp53 [PAZAR, DoRothEA confidence D]; Max [ENCODE-proximal]

Target: Ribc2
Identifier: Q9D4Q1
Protein name: RIB43A-like with coiled-coils protein 2